Organism: Homo sapiens

Predicted complexes listed under this subunit:
- PLXNB2, SNN, [this subunit], TMX1, CD320 [hu.MAP2]
- A0A8I5KSH1, FAAH, C2CD2L, AREL1, ADCY3, IL18RAP, CTDNEP1, HMGCR, EPHX1, CYP19A1, SREBF1, PIGA, ENTREP3, SREBF2, PDE3B, PIGH, SQLE, KCNJ8, CYP51A1, SLC4A8, FNDC3B, XKR6, SLC27A3, ABCC10, TMEM268, RETSAT, TMC6, GHDC, PDZD8, ST7L, CCDC107, BTN2A2, ZNRF4, ABCC2, [this subunit], NUS1, ZDHHC12, CIB1, PIGQ, ESYT1, NDC1, LTAP1, PCNX3, ABCB9, ATP13A2, CYP26B1, ST7, TYW1, CLCA2, TMX2, DHRS7, SNX14, TEX264 [hu.MAP3]

Subunit: GRAMD1A